Organism: Cavia porcellus. Proteins placed by automatic annotation (unreviewed entries).

Member: tRNA (guanine(46)-N(7))-methyltransferase (EC 2.1.1.33). Genes: METTL1 (H0UT38)
  guanosine(46) in tRNA + S-adenosyl-L-methionine = N(7)-methylguanosine(46) in tRNA + S-adenosyl-L-homocysteine [RHEA:42708]
Other members. Genes: Wdr4 (A0A286XKT9)

Pathway: N(7)-methylguanine-tRNA biosynthesis (trna modification) in Cavia porcellus.
